Organism: Solanum lycopersicum
Source: PlantRegMap
Method: promoter motif matches that lie in conserved elements or pass the FunTFBS conservation filter

Targets with a functional binding site (FunTFBS) (26):
Solyc06g073220.1, Solyc02g080130.2, Solyc03g119250.2, Solyc08g013730.2, Solyc04g072000.2, Solyc05g054660.1, Solyc08g082790.2, Solyc04g072280.2, Solyc01g087510.1, Solyc10g084680.1, Solyc01g098710.2, Solyc06g071800.2, Solyc11g072850.1, Solyc08g077790.2, ABCG33, NML2, Solyc04g083010.2, Solyc03g113490.2, G, Solyc02g063020.1, Solyc06g005620.2, Solyc08g069140.2, Solyc03g013390.1, Solyc07g055970.1, Solyc02g032950.2,
Solyc06g071150.2

Targets with a motif in a conserved element (77):
MBF1, MYB80, Solyc00g019990.1, Solyc01g007030.2, Solyc01g007040.2, Solyc01g007510.1, Solyc01g007530.2, Solyc01g057080.1, Solyc01g068100.2, Solyc01g073830.1, Solyc01g090650.1, Solyc01g097200.1, Solyc01g106830.2, Solyc02g080510.1, Solyc02g080780.2, Solyc02g088130.1, Solyc02g089900.1, Solyc02g091170.2, Solyc02g091710.2, Solyc03g025380.2, Solyc03g025920.2, Solyc03g033810.2, Solyc03g062800.1, Solyc03g083160.1, Solyc03g083190.1,
Solyc03g112990.1, Solyc03g117150.2, Solyc03g119170.2, Solyc03g122090.2, Solyc04g056510.1, Solyc04g057830.1, Solyc04g071710.2, Solyc04g072930.1, Solyc05g005670.1, Solyc05g007590.2, Solyc05g007600.1, Solyc05g024230.1, Solyc05g026200.1, Solyc05g045770.1, Solyc05g054650.1, Solyc06g036410.1, Solyc06g036420.1, Solyc06g054490.2, Solyc06g054530.2, Solyc06g072460.1, Solyc06g076100.2, Solyc06g082990.2, Solyc07g018200.1, Solyc07g019510.2, Solyc07g019520.1,
Solyc07g047890.2, Solyc07g056320.2, Solyc07g063830.2, Solyc08g079520.2, Solyc08g081300.2, Solyc08g082460.2, Solyc08g083270.1, Solyc09g010780.2, Solyc09g011220.2, Solyc09g047910.2, Solyc09g075330.2, Solyc09g098460.1, Solyc09g098600.2, Solyc10g047290.1, Solyc10g062070.1, Solyc10g081390.1, Solyc10g081790.1, Solyc10g086490.1, Solyc11g045480.1, Solyc11g061860.1, Solyc11g063610.1, Solyc11g072440.1, Solyc12g019690.1, Solyc12g036610.1, Solyc12g076350.1,
Solyc12g096470.1, THOM1

Regulon: WRKY80 targets
Transcription factor gene: Solyc03g095770.2
Product: WRKY transcription factor 80
